# Mesorhizobium australicum WSM2073

Carbohydrate-active enzymes of this genome, by CAZy family (locus or protein name [GenBank protein]).
Taxonomy ID: 754035
Lineage: cellular organisms; Bacteria; Pseudomonadati; Pseudomonadota; Alphaproteobacteria; Hyphomicrobiales; Phyllobacteriaceae; Mesorhizobium; Mesorhizobium australicum
Glycoside Hydrolases (GH) in 39 proteins; GlycosylTransferases (GT) in 69 proteins; Carbohydrate Esterases (CE) in 4 proteins; Carbohydrate-Binding Modules (CBM) in 6 proteins

GH1
  Mesau_02829 [AGB45222.1]
  Mesau_02564 [AGB44986.1]
  Mesau_02745 [AGB45149.1]
  Mesau_02746 [AGB45150.1]
  Mesau_02751 [AGB45154.1]
GH3
  Mesau_03757 [AGB46113.1]
GH4
  Mesau_02387 [AGB44816.1]
  Mesau_02392 [AGB44821.1]
GH5
  Mesau_01325 [AGB43796.1]
  Mesau_03037 [AGB45415.1]
GH13
  Mesau_04998 [AGB47311.1]
  Mesau_00365 [AGB42861.1]
GH15
  Mesau_01130 [AGB43609.1]
GH16
  Mesau_00242 [AGB42742.1]
  Mesau_02259 [AGB44696.1]
GH23
  Mesau_05576 [AGB47881.1]
  Mesau_01403 [AGB43872.1]
  Mesau_02294 [AGB44730.1]
  Mesau_03407 [AGB45774.1]
GH25
  Mesau_03397 [AGB45764.1]
  Mesau_05141 [AGB47451.1]
  Mesau_04371 [AGB46706.1]
GH26
  Mesau_04790 [AGB47113.1]
GH39
  Mesau_00257 [AGB42757.1]
GH102
  Mesau_00779 [AGB43263.1]
GH103
  Mesau_01002 [AGB43482.1]
  Mesau_00055 [AGB42561.1]
  Mesau_03396 [AGB45763.1]
  Mesau_01939 [AGB44385.1]
GH127
  Mesau_02961 [AGB45342.1]
GH144
  Mesau_00258 [AGB42758.1]
GH176
  Mesau_03982 [AGB46331.1]
GHnc
  Mesau_05651 [AGB47951.1]
  Mesau_03348 [AGB45715.1]
  Mesau_02002 [AGB44446.1]
GT2
  Mesau_02049 [AGB44492.1]
  Mesau_04787 [AGB47110.1]
  Mesau_00232 [AGB42732.1]
  Mesau_02422 [AGB44849.1]
  Mesau_00233 [AGB42733.1]
  Mesau_05911 [AGB48143.1]
  Mesau_02279 [AGB44715.1]
  Mesau_00234 [AGB42734.1]
  Mesau_00717 [AGB43205.1]
  Mesau_01590 [AGB44057.1]
  Mesau_01893 [AGB44341.1]
  Mesau_02527 [AGB44949.1]
  Mesau_02700 [AGB45112.1]
  Mesau_02702 [AGB45114.1]
  Mesau_04789 [AGB47112.1]
  Mesau_05033 [AGB47345.1]
  Mesau_05989 [AGB48210.1]
  Mesau_00244 [AGB42744.1]
  Mesau_00375 [AGB42870.1]
  Mesau_00376 [AGB42871.1]
  Mesau_04520 [AGB46852.1]
GT4
  Mesau_00238 [AGB42738.1]
  Mesau_02567 [AGB44989.1]
  Mesau_02212 [AGB44650.1]
  Mesau_03981 [AGB46330.1]
  Mesau_05035 [AGB47347.1]
  Mesau_05468 [AGB47774.1]
  Mesau_02522 [AGB44944.1]
  Mesau_02696 [AGB45110.1]
  Mesau_02814 [AGB45208.1]
  Mesau_02818 [AGB45212.1]
  Mesau_03038 [AGB45416.1]
  Mesau_03039 (fragment) [AGB45417.1]
  Mesau_04503 [AGB46836.1]
  Mesau_05034 [AGB47346.1]
  Mesau_05047 [AGB47359.1]
  Mesau_05052 [AGB47364.1]
  Mesau_05053 [AGB47365.1]
  Mesau_05481 [AGB47787.1]
  Mesau_02748 (fragment) [AGB45152.1]
  Mesau_04720 [AGB47047.1]
  Mesau_05048 (fragment) [AGB47360.1]
GT4+GT4+GT4
  Mesau_05028 [AGB47340.1]
GT5
  Mesau_05001 [AGB47314.1]
GT9
  Mesau_02271 [AGB44707.1]
  Mesau_05066 [AGB47378.1]
  Mesau_00659 [AGB43147.1]
  Mesau_02270 [AGB44706.1]
GT19
  Mesau_04032 [AGB46381.1]
GT20
  Mesau_03983 [AGB46332.1]
GT21
  Mesau_06024 [AGB48243.1]
GT25
  Mesau_01110 [AGB43589.1]
  Mesau_00190 [AGB42690.1]
  Mesau_00191 [AGB42691.1]
GT26
  Mesau_02424 [AGB44851.1]
GT28
  Mesau_03421 [AGB45787.1]
GT30
  Mesau_04636 [AGB46965.1]
GT35
  Mesau_05004 [AGB47317.1]
GT51
  Mesau_04302 [AGB46640.1]
  Mesau_01780 [AGB44231.1]
  Mesau_03340 [AGB45707.1]
  Mesau_04949 [AGB47264.1]
  Mesau_01407 [AGB43876.1]
GT84+GH189+GH94
  Mesau_04593 [AGB46922.1]
GT119
  Mesau_03420 [AGB45786.1]
GT121
  Mesau_02810 [AGB45204.1]
  Mesau_05016 [AGB47329.1]
GTnc
  Mesau_05167 (fragment) [AGB47477.1]
  Mesau_00260 [AGB42760.1]
CE4
  Mesau_05910 [AGB48142.1]
  Mesau_00343 [AGB42841.1]
CE9
  Mesau_00697 [AGB43185.1]
CE11
  Mesau_03428 [AGB45794.1]
CBM48+GH13
  Mesau_05003 [AGB47316.1]
  Mesau_04999 [AGB47312.1]
CBM50
  Mesau_00380 [AGB42875.1]
  Mesau_04841 [AGB47162.1]
  Mesau_01947 [AGB44393.1]
CBM50+CBM50
  Mesau_03766 [AGB46122.1]